Protoporphyrin-IX biosynthesis in Buttiauxella izardii

Class: Porphyrin-containing compound metabolism. Proteins placed by automatic annotation (unreviewed entries).

Sub-pathway: 5-aminolevulinate from L-glutamyl-tRNA(Glu)
Step 1 of 2: glutamyl-tRNA reductase (EC 1.2.1.70). Genes: hemA (D6029_04645, A0A3A5JXR3)
  (S)-4-amino-5-oxopentanoate + tRNA(Glu) + NADP(+) = L-glutamyl-tRNA(Glu) + NADPH + H(+) [RHEA:12344]
Step 2 of 2: glutamate-1-semialdehyde 2,1-aminomutase (EC 5.4.3.8). Genes: hemL (D6029_05440, A0A3A5JWZ8)
  (S)-4-amino-5-oxopentanoate = 5-aminolevulinate [RHEA:14265]

Sub-pathway: coproporphyrinogen-III from 5-aminolevulinate
Step 1 of 4: porphobilinogen synthase (EC 4.2.1.24). Genes: hemB (D6029_12185, A0A3A5JQ14)
  2 5-aminolevulinate = porphobilinogen + 2 H2O + H(+) [RHEA:24064]
Step 2 of 4: hydroxymethylbilane synthase (EC 2.5.1.61). Genes: hemC (D6029_11975, A0A3A5JSC0)
  4 porphobilinogen + H2O = hydroxymethylbilane + 4 NH4(+) [RHEA:13185]
Step 3 of 4: uroporphyrinogen-III synthase (EC 4.2.1.75). Genes: D6029_11970 (A0A3A5JXC0)
  hydroxymethylbilane = uroporphyrinogen III + H2O [RHEA:18965]
Step 4 of 4: uroporphyrinogen decarboxylase (EC 4.1.1.37). Genes: hemE (D6029_19555, A0A3A5JKH9)
  uroporphyrinogen III + 4 H(+) = coproporphyrinogen III + 4 CO2 [RHEA:19865]

Sub-pathway: protoporphyrinogen-IX from coproporphyrinogen-III (AdoMet route)
Step 1 of 1: coproporphyrinogen dehydrogenase (EC 1.3.98.3). Genes: hemN (D6029_08415, A0A3A5JYU0)
  coproporphyrinogen III + 2 S-adenosyl-L-methionine = protoporphyrinogen IX + 2 5'-deoxyadenosine + 2 L-methionine + 2 CO2 [RHEA:15425]

Sub-pathway: protoporphyrinogen-IX from coproporphyrinogen-III (O2 route)
Step 1 of 1: coproporphyrinogen oxidase (EC 1.3.3.3). Genes: hemF (D6029_17105, A0A3A5JNX9)
  coproporphyrinogen III + O2 + 2 H(+) = protoporphyrinogen IX + 2 CO2 + 2 H2O [RHEA:18257]

Sub-pathway: protoporphyrin-IX from protoporphyrinogen-IX
Step 1 of 1: protoporphyrinogen IX dehydrogenase (quinone) (EC 1.3.5.3). Genes: hemG (D6029_12235, A0A3A5JSH3)
  protoporphyrinogen IX + 3 a quinone = protoporphyrin IX + 3 a quinol [RHEA:65032]
  protoporphyrinogen IX + 3 a menaquinone = protoporphyrin IX + 3 a menaquinol [RHEA:27409]
  protoporphyrinogen IX + 3 a ubiquinone = protoporphyrin IX + 3 a ubiquinol [RHEA:63936]
